# Starch and sucrose metabolism - Rhizobium johnstonii
KEGG pathway rle00500
Organism: Rhizobium johnstonii (Prokaryotes > Bacteria > Alphaproteobacteria > Rhizobium)
Projected from a reference pathway through KEGG orthologs, so not all of it need apply to this organism.
Class: Metabolism > Carbohydrate metabolism

## Trehalose biosynthesis, D-glucose-1P => trehalose (module M00565, complete in this genome)
(1) D-Glucose 1-phosphate => ADP-glucose. ATP + D-Glucose 1-phosphate <=> Diphosphate + ADP-glucose (R00948, EC 2.7.7.27). Catalysed by glucose-1-phosphate adenylyltransferase: glgC (RL4116).
(2) ADP-glucose => Amylose. ADP-glucose + Amylose <=> ADP + Amylose (R02421, EC 2.4.1.21). Catalysed by starch synthase: glgA (RL4117).
(3) Amylose <=> Starch (R02110, EC 2.4.1.18). Catalysed by 1,4-alpha-glucan branching enzyme: glgB1 (RL4115), RL2413, glgB2 (pRL120710), pRL120722.
(4) Starch => Maltodextrin. Starch + n H2O <=> (n+1) Maltodextrin (R11261, EC 3.2.1.68). Catalysed by isoamylase: treX (pRL110304).
(5) Maltodextrin <=> 1-alpha-D-[(1->4)-alpha-D-Glucosyl](n-1)-alpha-D-glucopyranoside (R01824, EC 5.4.99.15). Catalysed by (1->4)-alpha-D-glucan 1-alpha-D-glucosylmutase: treY (pRL110011).
(6) 1-alpha-D-[(1->4)-alpha-D-Glucosyl](n-1)-alpha-D-glucopyranoside => alpha,alpha-Trehalose. 1-alpha-D-[(1->4)-alpha-D-Glucosyl](n-1)-alpha-D-glucopyranoside + H2O <=> alpha,alpha-Trehalose + Maltodextrin (R11256, EC 3.2.1.141). Catalysed by maltooligosyltrehalose trehalohydrolase: pRL120722.

## Glycogen degradation, glycogen => glucose-6P (module M00855, complete in this genome)
(1) Starch => D-Glucose 1-phosphate. Starch + Orthophosphate <=> Amylose + D-Glucose 1-phosphate (R02111, EC 2.4.1.1). Catalysed by glycogen phosphorylase: glgP (RL4114); 4-alpha-glucanotransferase: malQ (pRL120723); glycogen debranching enzyme: glgX (RL4119).
(2) D-Glucose 1-phosphate <=> D-Glucose 6-phosphate (R08639, EC 5.4.2.2). Catalysed by phosphoglucomutase: pgm (RL4118).

## Further reactions
- D-Glucose 1-phosphate => UDP-glucose. UTP + D-Glucose 1-phosphate <=> Diphosphate + UDP-glucose (R00289, EC 2.7.7.9). Catalysed by UTP--glucose-1-phosphate uridylyltransferase: exoN (RL4081).
- D-Glucose 1-phosphate => CDP-glucose. CTP + D-Glucose 1-phosphate <=> Diphosphate + CDP-glucose (R00956, EC 2.7.7.33). Catalysed by glucose-1-phosphate cytidylyltransferase: ddhA (RL0246).
- D-Glucose => D-Glucose 6-phosphate. ATP + D-Glucose <=> ADP + D-Glucose 6-phosphate (R00299, EC 2.7.1.2). Catalysed by glucokinase: glk (RL0182); glucokinase: pRL120034.
- D-Glucose 6-phosphate <=> D-Fructose 6-phosphate (R00771, EC 5.3.1.9). Catalysed by glucose-6-phosphate isomerase: pgi (RL0504).
- UDP-glucose + D-Glucose 6-phosphate => alpha,alpha'-Trehalose 6-phosphate. UDP-glucose + alpha-D-Glucose 6-phosphate <=> UDP + alpha,alpha'-Trehalose 6-phosphate (R02737, EC 2.4.1.15). Catalysed by trehalose 6-phosphate synthase: otsA (RL0503).
- alpha,alpha'-Trehalose 6-phosphate => alpha,alpha-Trehalose. alpha,alpha'-Trehalose 6-phosphate + H2O <=> alpha,alpha-Trehalose + Orthophosphate (R02778, EC 3.1.3.12). Catalysed by trehalose 6-phosphate phosphatase: otsB (pRL100466).
- alpha-Maltose 1-phosphate => Amylose. alpha-Maltose 1-phosphate + Amylose(n) <=> Orthophosphate + Amylose(n+2) (R09994, EC 2.4.99.16). Catalysed by starch synthase (maltosyl-transferring): pRL120708.
- Cellobiose => D-Glucose. Cellobiose + H2O <=> 2 D-Glucose (R00306, EC 3.2.1.21). Catalysed by beta-glucosidase: pRL120344; beta-glucosidase: abg (RL4168).
- Cellulose => Cellodextrin. Cellulose + H2O <=> Cellulose + Cellodextrin (R11307, EC 3.2.1.4). Catalysed by endoglucanase: RL0236, RL0081.
- Cellodextrin => Cellobiose + D-Glucose. Cellodextrin + (n-2) H2O <=> (n-2) D-Glucose + Cellobiose (R02887, EC 3.2.1.21). Catalysed by beta-glucosidase: pRL120344; beta-glucosidase: abg.
- Cellodextrin <=> Cellobiose (R11308, EC 3.2.1.4). Catalysed by endoglucanase: RL0236, RL0081.
- Starch <=> Dextrin + Maltose (R02112, EC 3.2.1.1). Catalysed by maltose alpha-D-glucosyltransferase / alpha-amylase: treS (pRL120709).
- Maltose => D-Glucose. Maltose + H2O <=> 2 D-Glucose (R00028, EC 3.2.1.20). Catalysed by alpha-glucosidase: aglA2 (RL3542), aglA1 (RL0748).
- Maltose <=> alpha,alpha-Trehalose (R01557, EC 5.4.99.16). Catalysed by maltose alpha-D-glucosyltransferase / alpha-amylase: treS.
- Maltose => D-Glucose + Amylose. Amylose + n D-Glucose <=> n Maltose (R05196, EC 2.4.1.25). Catalysed by 4-alpha-glucanotransferase: malQ.
- Maltodextrin => Maltose. Maltodextrin + H2O <=> Maltose (R11262, EC 3.2.1.1). Catalysed by maltose alpha-D-glucosyltransferase / alpha-amylase: treS.
- Sucrose => D-Glucose + D-Fructose. Sucrose + H2O <=> D-Fructose + D-Glucose (R00801, EC 3.2.1.20, 3.2.1.26). Catalysed by alpha-glucosidase: aglA2, aglA1; beta-fructofuranosidase: pRL120559.
- D-Fructose => D-Fructose 6-phosphate. ATP + D-Fructose <=> ADP + D-Fructose 6-phosphate (R00760, EC 2.7.1.4). Catalysed by fructokinase: pRL80080, frk (RL0502).
- Sucrose 6-phosphate => D-Fructose + D-Glucose 6-phosphate. Sucrose 6-phosphate + H2O <=> D-Fructose + D-Glucose 6-phosphate (R03921, EC 3.2.1.26). Catalysed by beta-fructofuranosidase: pRL120559.
- UDP-glucose => Cellulose. UDP-glucose + Cellulose <=> UDP + Cellulose (R02889, EC 2.4.1.12). Catalysed by cellulose synthase (UDP-forming): celA (RL1646).
- beta-D-Glucoside => D-Glucose. beta-D-Glucoside + H2O <=> D-Glucose + ROH (R03527, EC 3.2.1.21). Catalysed by beta-glucosidase: pRL120344; beta-glucosidase: abg.

## Modules complete in this genome
- Trehalose biosynthesis, D-glucose-1P => trehalose (M00565)
- Glycogen degradation, glycogen => glucose-6P (M00855)
- Glycogen biosynthesis, glucose-1P => glycogen/starch (M00854)
